EMBL GEMs Erysipelothrix larvae LV19: Butanoate metabolism
Organism: Erysipelothrix larvae LV19
3 reactions and 3 genes.
The model file names no subsystems; reactions are grouped by the subsystem or pathway that their identifiers have in BiGG, VMH, KEGG or MetaCyc, so a group may be only a fragment of its pathway.

1. Butyrate kinase, EC 2.7.2.7
   ATP + Butyrate (n-C4:0) → ADP + Butanoyl phosphate  (cytosol)
   Genes: WP_067632636.1

2. Phosphate butyryltransferase, EC 2.3.1.19
   Butanoyl-CoA + Phosphate ⇌ CoA + Butanoyl phosphate  (cytosol)
   Genes: WP_067631552.1 or WP_067633779.1

3. HCO3 equilibration reaction, EC 4.2.1.1
   CO2 + H2O ⇌ H+ + Bicarbonate  (cytosol)
   Genes: none (spontaneous)

Genes: WP_067632636.1, WP_067631552.1, WP_067633779.1